Pentose phosphate pathway - Bacteroides caecimuris
KEGG pathway bcae00030
Organism: Bacteroides caecimuris (Prokaryotes > Bacteria > Bacteroidota > Bacteroides)
The steps and any description are KEGG's general ones. This genome's genes are matched to them by orthology.
Only part of this genome's gene assignments is listed here.
Class: Metabolism > Carbohydrate metabolism

[Pentose phosphate pathway, oxidative phase, glucose-6P => ribulose-5P (module M00006, complete in this genome)]
1. beta-D-Glucose 6-phosphate => D-Glucono-1,5-lactone 6-phosphate. beta-D-Glucose 6-phosphate + NADP+ <=> D-Glucono-1,5-lactone 6-phosphate + NADPH + H+ (R02736, EC 1.1.1.363, 1.1.1.49). Catalysed by glucose-6-phosphate 1-dehydrogenase: A4V03_07030. Alternatively: beta-D-Glucose 6-phosphate + NAD+ <=> D-Glucono-1,5-lactone 6-phosphate + NADH + H+ (R10907, EC 1.1.1.363). Catalysed by glucose-6-phosphate 1-dehydrogenase: A4V03_07030.
2. D-Glucono-1,5-lactone 6-phosphate => 6-Phospho-D-gluconate. D-Glucono-1,5-lactone 6-phosphate + H2O <=> 6-Phospho-D-gluconate (R02035, EC 3.1.1.31). Catalysed by 6-phosphogluconolactonase: A4V03_07035.
3. 6-Phospho-D-gluconate => D-Ribulose 5-phosphate. 6-Phospho-D-gluconate + NADP+ <=> D-Ribulose 5-phosphate + CO2 + NADPH + H+ (R01528, EC 1.1.1.44). Catalysed by 6-phosphogluconate dehydrogenase: A4V03_07025. Alternatively: 6-Phospho-D-gluconate + NAD+ <=> D-Ribulose 5-phosphate + CO2 + NADH + H+ (R10221, EC 1.1.1.343). Catalysed by 6-phosphogluconate dehydrogenase: A4V03_07025.

[Pentose phosphate pathway (Pentose phosphate cycle) (module M00004, partly present)]
1. beta-D-Glucose 6-phosphate => D-Glucono-1,5-lactone 6-phosphate. Reaction R02736 (A4V03_07030), as in step 1 of module M00006. Alternatively: Reaction R10907 (A4V03_07030), as in step 1 of module M00006.
2. D-Glucono-1,5-lactone 6-phosphate => 6-Phospho-D-gluconate. Reaction R02035 (A4V03_07035), as in step 2 of module M00006.
3. 6-Phospho-D-gluconate => D-Ribulose 5-phosphate. Reaction R01528 (A4V03_07025), as in step 3 of module M00006. Alternatively: Reaction R10221 (A4V03_07025), as in step 3 of module M00006.
4. D-Ribulose 5-phosphate <=> D-Xylulose 5-phosphate (R01529, EC 5.1.3.1). Catalysed by ribulose-phosphate 3-epimerase: A4V03_01680.
5. From the product of step 3: D-Ribulose 5-phosphate <=> D-Ribose 5-phosphate. D-Ribose 5-phosphate <=> D-Ribulose 5-phosphate (R01056, EC 5.3.1.6). Catalysed by ribose 5-phosphate isomerase B: A4V03_06500.
6. D-Ribose 5-phosphate + D-Xylulose 5-phosphate <=> Sedoheptulose 7-phosphate + D-Glyceraldehyde 3-phosphate. Sedoheptulose 7-phosphate + D-Glyceraldehyde 3-phosphate <=> D-Ribose 5-phosphate + D-Xylulose 5-phosphate (R01641, EC 2.2.1.1). Catalysed by transketolase: A4V03_06505.
7. Sedoheptulose 7-phosphate + D-Glyceraldehyde 3-phosphate <=> D-Erythrose 4-phosphate + D-Fructose 6-phosphate. Reaction R08575.
8. D-Erythrose 4-phosphate + D-Xylulose 5-phosphate <=> D-Fructose 6-phosphate + D-Glyceraldehyde 3-phosphate. D-Fructose 6-phosphate + D-Glyceraldehyde 3-phosphate <=> D-Erythrose 4-phosphate + D-Xylulose 5-phosphate (R01067, EC 2.2.1.1). Catalysed by transketolase: A4V03_06505.
9. D-Fructose 6-phosphate <=> alpha-D-Glucose 6-phosphate. alpha-D-Glucose 6-phosphate <=> D-Fructose 6-phosphate (R13199, EC 5.3.1.9). Catalysed by glucose-6-phosphate isomerase: A4V03_13745.
10. alpha-D-Glucose 6-phosphate <=> beta-D-Glucose 6-phosphate (R02739, EC 5.3.1.9). Catalysed by glucose-6-phosphate isomerase: A4V03_13745.

[Formaldehyde assimilation, ribulose monophosphate pathway (module M00345, partly present)]
1. D-Ribulose 5-phosphate + Formaldehyde <=> D-arabino-Hex-3-ulose 6-phosphate. Reaction R05338.
2. D-arabino-Hex-3-ulose 6-phosphate <=> D-Fructose 6-phosphate. Reaction R05339.
3. D-Fructose 6-phosphate => D-Fructose 1,6-bisphosphate. ATP + D-Fructose 6-phosphate <=> ADP + D-Fructose 1,6-bisphosphate (R00756, EC 2.7.1.11). Catalysed by 6-phosphofructokinase 1: A4V03_13445; ATP-dependent phosphofructokinase / diphosphate-dependent phosphofructokinase: A4V03_19170.
4. D-Fructose 1,6-bisphosphate <=> D-Glyceraldehyde 3-phosphate. D-Fructose 1,6-bisphosphate <=> Glycerone phosphate + D-Glyceraldehyde 3-phosphate (R01068, EC 4.1.2.13). Catalysed by fructose-bisphosphate aldolase, class II: A4V03_12445.

[Further reactions]
- 2-Dehydro-3-deoxy-6-phospho-D-gluconate <=> D-Glyceraldehyde 3-phosphate + Pyruvate (R05605, EC 4.1.2.14). Catalysed by 2-dehydro-3-deoxyphosphogluconate aldolase / (4S)-4-hydroxy-2-oxoglutarate aldolase: A4V03_10290.
- D-Ribose 5-phosphate <=> 5-Phospho-alpha-D-ribose 1-diphosphate. ATP + D-Ribose 5-phosphate <=> AMP + 5-Phospho-alpha-D-ribose 1-diphosphate (R01049, EC 2.7.6.1). Catalysed by ribose-phosphate pyrophosphokinase: A4V03_08950.
- 2-Dehydro-3-deoxy-D-gluconate => 2-Dehydro-3-deoxy-6-phospho-D-gluconate. ATP + 2-Dehydro-3-deoxy-D-gluconate <=> ADP + 2-Dehydro-3-deoxy-6-phospho-D-gluconate (R01541, EC 2.7.1.45). Catalysed by 2-dehydro-3-deoxygluconokinase: A4V03_10300.
- D-Fructose 6-phosphate <=> D-Fructose 1,6-bisphosphate. Diphosphate + D-Fructose 6-phosphate <=> Orthophosphate + D-Fructose 1,6-bisphosphate (R00764, EC 2.7.1.90). Catalysed by diphosphate-dependent phosphofructokinase: A4V03_06415; ATP-dependent phosphofructokinase / diphosphate-dependent phosphofructokinase: A4V03_19170.
- D-Fructose 1,6-bisphosphate => D-Fructose 6-phosphate. D-Fructose 1,6-bisphosphate + H2O <=> D-Fructose 6-phosphate + Orthophosphate (R00762, EC 3.1.3.11). Catalysed by fructose-1,6-bisphosphatase III: A4V03_06995.
- alpha-D-Glucose 6-phosphate <=> beta-D-Fructose 6-phosphate (R02740, EC 5.3.1.9). Catalysed by glucose-6-phosphate isomerase: A4V03_13745.
- D-Ribose <=> D-Ribose 5-phosphate. ATP + D-Ribose <=> ADP + D-Ribose 5-phosphate (R01051, EC 2.7.1.15). Catalysed by ribokinase: A4V03_16890, A4V03_16895.
- alpha-D-Ribose 1-phosphate <=> D-Ribose 5-phosphate (R01057, EC 5.4.2.2). Catalysed by phosphoglucomutase: A4V03_11580.
- 2-Deoxy-D-ribose 5-phosphate <=> D-Glyceraldehyde 3-phosphate. 2-Deoxy-D-ribose 5-phosphate <=> D-Glyceraldehyde 3-phosphate + Acetaldehyde (R01066, EC 4.1.2.4). Catalysed by deoxyribose-phosphate aldolase: A4V03_03350, A4V03_18645.
- Deoxyribose <=> 2-Deoxy-D-ribose 5-phosphate. 2-Deoxy-D-ribose 5-phosphate + ADP <=> Deoxyribose + ATP (R02750, EC 2.7.1.15). Catalysed by ribokinase: A4V03_16890, A4V03_16895.

[Modules complete in this genome]
- PRPP biosynthesis, ribose-5P => PRPP (M00005)
- Pentose phosphate pathway, oxidative phase, glucose-6P => ribulose-5P (M00006)
- Galacturonate degradation, bacteria, galacturonate => pyruvate + glyceraldehyde-3P (M00631)
